Organism: Schwartzia succinivorans DSM 10502. Proteins placed by automatic annotation (unreviewed entries).

Sub-pathway: L-serine from 3-phospho-D-glycerate
Step 1 of 3: phosphoglycerate dehydrogenase (EC 1.1.1.95); 2-oxoglutarate reductase (EC 1.1.1.399). Genes: SAMN02745190_01612 (A0A1M4XUT7)
  (2R)-3-phosphoglycerate + NAD(+) = 3-phosphooxypyruvate + NADH + H(+) [RHEA:12641]
  (R)-2-hydroxyglutarate + NAD(+) = 2-oxoglutarate + NADH + H(+) [RHEA:49612]
Step 2 of 3: phosphoserine transaminase (EC 2.6.1.52). Genes: serC (SAMN02745190_01611, A0A1M4XU85)
  O-phospho-L-serine + 2-oxoglutarate = 3-phosphooxypyruvate + L-glutamate [RHEA:14329]
  4-(phosphooxy)-L-threonine + 2-oxoglutarate = (R)-3-hydroxy-2-oxo-4-phosphooxybutanoate + L-glutamate [RHEA:16573]

Pathway: L-serine biosynthesis (amino-acid biosynthesis) in Schwartzia succinivorans DSM 10502.
